3-deoxy-D-manno-octulosonate biosynthesis in Pseudovibrio exalbescens

Class: Carbohydrate biosynthesis. Proteins placed by automatic annotation (unreviewed entries).

Sub-pathway: 3-deoxy-D-manno-octulosonate from D-ribulose 5-phosphate
Step 2 of 3: 3-deoxy-8-phosphooctulonate synthase (EC 2.5.1.55). Genes: kdsA (A3843_12345, A0A1U7JG12)
  D-arabinose 5-phosphate + phosphoenolpyruvate + H2O = 3-deoxy-alpha-D-manno-2-octulosonate-8-phosphate + phosphate [RHEA:14053]
